Tetrahydrofolate interconversion in Halomicronema hongdechloris C2206

Class: One-carbon metabolism. Proteins placed by automatic annotation (unreviewed entries).

Member: glycine hydroxymethyltransferase (EC 2.1.2.1). Genes: glyA (XM38_038840, A0A1Z3HRH4)
  (6R)-5,10-methylene-5,6,7,8-tetrahydrofolate + glycine + H2O = (6S)-5,6,7,8-tetrahydrofolate + L-serine [RHEA:15481]
Member: methylenetetrahydrofolate reductase (NADH) (EC 1.5.1.54); methylenetetrahydrofolate reductase [NAD(P)H] (EC 1.5.1.20). Genes: yitJ_1 (XM38_031290, A0A1Z3HPF8), yitJ_2 (XM38_033980, A0A1Z3HQ52)
  (6S)-5-methyl-5,6,7,8-tetrahydrofolate + NAD(+) = (6R)-5,10-methylene-5,6,7,8-tetrahydrofolate + NADH + H(+) [RHEA:19821]
Member: methenyltetrahydrofolate cyclohydrolase (EC 3.5.4.9); methylenetetrahydrofolate dehydrogenase (NADP(+)) (EC 1.5.1.5). Genes: folD (XM38_002160, A0A1Z3HG51)
  (6R)-5,10-methenyltetrahydrofolate + H2O = (6R)-10-formyltetrahydrofolate + H(+) [RHEA:23700]
  (6R)-5,10-methylene-5,6,7,8-tetrahydrofolate + NADP(+) = (6R)-5,10-methenyltetrahydrofolate + NADPH [RHEA:22812]
